Organism: Arthrobacter woluwensis. Proteins placed by automatic annotation (unreviewed entries).

Sub-pathway: 2-hydroxy-3-oxobutyl phosphate from D-ribulose 5-phosphate
Step 1 of 1: 3,4-dihydroxy-2-butanone-4-phosphate synthase (EC 4.1.99.12). Genes: ribB (SAMN04489745_2059, A0A1H4PQY5)
  D-ribulose 5-phosphate = (2S)-2-hydroxy-3-oxobutyl phosphate + formate + H(+) [RHEA:18457]

Sub-pathway: 5-amino-6-(D-ribitylamino)uracil from GTP
Step 1 of 4: GTP cyclohydrolase II (EC 3.5.4.25). Genes: ribA (SAMN04489745_2060, A0A1H4PQL3)
  GTP + 4 H2O = 2,5-diamino-6-hydroxy-4-(5-phosphoribosylamino)-pyrimidine + formate + 2 phosphate + 3 H(+) [RHEA:23704]
Step 2 of 4: diaminohydroxyphosphoribosylaminopyrimidine deaminase (EC 3.5.4.26); 5-amino-6-(5-phosphoribosylamino)uracil reductase (EC 1.1.1.193). Genes: SAMN04489745_2057 (A0A1H4PQL9)
  2,5-diamino-6-hydroxy-4-(5-phosphoribosylamino)-pyrimidine + H2O + H(+) = 5-amino-6-(5-phospho-D-ribosylamino)uracil + NH4(+) [RHEA:21868]
  5-amino-6-(5-phospho-D-ribitylamino)uracil + NADP(+) = 5-amino-6-(5-phospho-D-ribosylamino)uracil + NADPH + H(+) [RHEA:17845]

Sub-pathway: riboflavin from 2-hydroxy-3-oxobutyl phosphate and 5-amino-6-(D-ribitylamino)uracil
Step 1 of 2: 6,7-dimethyl-8-ribityllumazine synthase (EC 2.5.1.78). Genes: ribH (SAMN04489745_2061, A0A1H4PR89)
  (2S)-2-hydroxy-3-oxobutyl phosphate + 5-amino-6-(D-ribitylamino)uracil = 6,7-dimethyl-8-(1-D-ribityl)lumazine + phosphate + 2 H2O + H(+) [RHEA:26152]

Pathway: riboflavin biosynthesis (cofactor biosynthesis) in Arthrobacter woluwensis.
